Organism: Marinobacter gudaonensis. Proteins placed by automatic annotation (unreviewed entries).

Sub-pathway: dimethylallyl diphosphate from (2E)-4-hydroxy-3-methylbutenyl diphosphate
Step 1 of 1: 4-hydroxy-3-methylbut-2-enyl diphosphate reductase (EC 1.17.7.4). Genes: ispH (SAMN04488073_3359, A0A1I6I2F0)
  isopentenyl diphosphate + 2 oxidized [2Fe-2S]-[ferredoxin] + H2O = (2E)-4-hydroxy-3-methylbut-2-enyl diphosphate + 2 reduced [2Fe-2S]-[ferredoxin] + 2 H(+) [RHEA:24488]
  dimethylallyl diphosphate + 2 oxidized [2Fe-2S]-[ferredoxin] + H2O = (2E)-4-hydroxy-3-methylbut-2-enyl diphosphate + 2 reduced [2Fe-2S]-[ferredoxin] + 2 H(+) [RHEA:24825]

Pathway: dimethylallyl diphosphate biosynthesis (isoprenoid biosynthesis) in Marinobacter gudaonensis.
